Organism: Flavobacterium crassostreae. Proteins placed by automatic annotation (unreviewed entries).

Sub-pathway: L-histidine from 5-phospho-alpha-D-ribose 1-diphosphate
Step 1 of 9: ATP phosphoribosyltransferase (EC 2.4.2.17). Genes: hisG (LPBF_07180, A0A1B9E2C7)
  1-(5-phospho-beta-D-ribosyl)-ATP + diphosphate = 5-phospho-alpha-D-ribose 1-diphosphate + ATP [RHEA:18473]
Step 3 of 9: phosphoribosyl-AMP cyclohydrolase (EC 3.5.4.19); phosphoribosyl-ATP diphosphatase (EC 3.6.1.31). Genes: hisI (LPBF_07140, A0A1B9E2C4)
  1-(5-phospho-beta-D-ribosyl)-5'-AMP + H2O = 1-(5-phospho-beta-D-ribosyl)-5-[(5-phospho-beta-D-ribosylamino)methylideneamino]imidazole-4-carboxamide [RHEA:20049]
  1-(5-phospho-beta-D-ribosyl)-ATP + H2O = 1-(5-phospho-beta-D-ribosyl)-5'-AMP + diphosphate + H(+) [RHEA:22828]
Step 4 of 9: 1-(5-phosphoribosyl)-5-[(5-phosphoribosylamino)methylideneamino]imidazole-4-carboxamide isomerase (EC 5.3.1.16). Genes: hisA (LPBF_07150, A0A1B9E2A9)
  1-(5-phospho-beta-D-ribosyl)-5-[(5-phospho-beta-D-ribosylamino)methylideneamino]imidazole-4-carboxamide = 5-[(5-phospho-1-deoxy-D-ribulos-1-ylimino)methylamino]-1-(5-phospho-beta-D-ribosyl)imidazole-4-carboxamide [RHEA:15469]
Step 5 of 9: imidazole glycerol-phosphate synthase (EC 4.3.2.10). Genes: hisF (LPBF_07145, A0A1B9E2E1)
  5-[(5-phospho-1-deoxy-D-ribulos-1-ylimino)methylamino]-1-(5-phospho-beta-D-ribosyl)imidazole-4-carboxamide + L-glutamine = D-erythro-1-(imidazol-4-yl)glycerol 3-phosphate + 5-amino-1-(5-phospho-beta-D-ribosyl)imidazole-4-carboxamide + L-glutamate + H(+) [RHEA:24793]
Step 5 of 9: imidazole glycerol-phosphate synthase (EC 4.3.2.10); glutaminase (EC 3.5.1.2). Genes: hisH (LPBF_07155, A0A1B9E2B4)
  5-[(5-phospho-1-deoxy-D-ribulos-1-ylimino)methylamino]-1-(5-phospho-beta-D-ribosyl)imidazole-4-carboxamide + L-glutamine = D-erythro-1-(imidazol-4-yl)glycerol 3-phosphate + 5-amino-1-(5-phospho-beta-D-ribosyl)imidazole-4-carboxamide + L-glutamate + H(+) [RHEA:24793]
  L-glutamine + H2O = L-glutamate + NH4(+) [RHEA:15889]
Step 6 of 9: imidazoleglycerol-phosphate dehydratase (EC 4.2.1.19); histidinol-phosphatase (EC 3.1.3.15). Genes: hisB (LPBF_07160, A0A1B9E2A8)
  D-erythro-1-(imidazol-4-yl)glycerol 3-phosphate = 3-(imidazol-4-yl)-2-oxopropyl phosphate + H2O [RHEA:11040]
  L-histidinol phosphate + H2O = L-histidinol + phosphate [RHEA:14465]
Step 7 of 9: histidinol-phosphate transaminase (EC 2.6.1.9). Genes: hisC (LPBF_07170, A0A1B9E2B0)
  L-histidinol phosphate + 2-oxoglutarate = 3-(imidazol-4-yl)-2-oxopropyl phosphate + L-glutamate [RHEA:23744]
Step 9 of 9: histidinol dehydrogenase (EC 1.1.1.23). Genes: hisD (LPBF_07175, A0A1B9E2B1)
  L-histidinol + 2 NAD(+) + H2O = L-histidine + 2 NADH + 3 H(+) [RHEA:20641]

Pathway: L-histidine biosynthesis (amino-acid biosynthesis) in Flavobacterium crassostreae.
